Lipoprotein biosynthesis (signal peptide cleavage) in Legionella longbeachae NSW150

Class: Protein modification. Proteins placed by automatic annotation (unreviewed entries).

Other members. Genes: lspA (LLO_1958, D3HIW2)
